Gluconeogenesis in Sulfuriroseicoccus oceanibius T37

Genome GCF_010681825.2 (Verrucomicrobiota); 3 of 6 orthologous groups present.

- PpsA, Phosphoenolpyruvate synthase/pyruvate phosphate dikinase (COG0574; EC 2.7.9.1;EC 2.7.9.2): G3M56_RS02545 (WP_164365687.1, 917 aa), G3M56_RS10080 (WP_164362340.1, 817 aa)
  pyruvate + phosphate + ATP = phosphoenolpyruvate + AMP + diphosphate + H(+); pyruvate + ATP + H2O = phosphoenolpyruvate + AMP + phosphate + 2 H(+)
- PckG, Phosphoenolpyruvate carboxykinase, GTP-dependent (COG1274; EC 4.1.1.32): G3M56_RS00830 (WP_164364934.1, 616 aa)
  oxaloacetate + GTP = phosphoenolpyruvate + GDP + CO2
- SuhB, Archaeal fructose-1,6-bisphosphatase (COG0483; EC 3.1.3.11): G3M56_RS01745 (WP_164363836.1, 259 aa), G3M56_RS01885 (WP_164365657.1, 278 aa)
  beta-D-fructose 1,6-bisphosphate + H2O = beta-D-fructose 6-phosphate + phosphate
Not found in this genome: PckA (COG1866), Fbp (COG0158), FbpC (COG3855)
